Organism: Paractinoplanes abujensis. Proteins placed by automatic annotation (unreviewed entries).

Sub-pathway: ppGpp from GTP
Step 1 of 2: GTP diphosphokinase (EC 2.7.6.5). Genes: BKA14_008412 (A0A7W7D0V6)
  GTP + ATP = guanosine 3'-diphosphate 5'-triphosphate + AMP [RHEA:22088]

Pathway: ppGpp biosynthesis (purine metabolism) in Paractinoplanes abujensis.
